Phytohormone action > auxin > transport > polar auxin transport > regulatory protein (BIG)
Lupinus albus, MapMan bin assignment (PLAZA 5.0)

Identifier: 11.2.4.1.3
Parent bin: Phytohormone action > auxin > transport > polar auxin transport

Genes assigned to this bin (2):
- Lalb_Chr21g0318281
- Lalb_Chr06g0174881
